Organism: Microbulbifer donghaiensis. Proteins placed by automatic annotation (unreviewed entries).

Member: apolipoprotein N-acyltransferase (EC 2.3.1.269). Genes: lnt (SAMN04487965_1194, A0A1M4YAF2)
  N-terminal S-1,2-diacyl-sn-glyceryl-L-cysteinyl-[lipoprotein] + a glycerophospholipid = N-acyl-S-1,2-diacyl-sn-glyceryl-L-cysteinyl-[lipoprotein] + a 2-acyl-sn-glycero-3-phospholipid + H(+) [RHEA:48228]

Pathway: lipoprotein biosynthesis (N-acyl transfer) (protein modification) in Microbulbifer donghaiensis.
